# Amino acid metabolism > aspartate group amino acid biosynthesis > aspartate-derived amino acids > methionine > L-homocysteine S-methyltransferase activities

Organism: Marchantia polymorpha
Source: MapMan bin assignment (MapMan store resource 538)

Amino acid metabolism > aspartate group amino acid biosynthesis > aspartate-derived amino acids > methionine > L-homocysteine S-methyltransferase activities > methyl-tetrahydrofolate-dependent methionine synthase (1):
mapoly0005s0150

Identifier: 4.2.2.6.2
Parent bin: Amino acid metabolism > aspartate group amino acid biosynthesis > aspartate-derived amino acids > methionine
Child terms with annotated genes: Amino acid metabolism > aspartate group amino acid biosynthesis > aspartate-derived amino acids > methionine > L-homocysteine S-methyltransferase activities > methyl-tetrahydrofolate-dependent methionine synthase (1)
